A pathway in Gallus gallus.

Interactions (the order is not curated; it follows the arrows of the diagram):
1. GRM1 leads to Ca²⁺ (dashed line)
2. Ca²⁺ leads to GRM1:EEF2K complex
3. GRM1:EEF2K complex leads to GRM1 (dashed line)
4. GRM1:EEF2K complex leads to EEF2K (dashed line)
5. GRM1 inhibits FMR1 [nucleus]
6. FMR1 [nucleus] inhibits ARC [nucleus]
7. ARC [nucleus] leads to ARC
8. ARC leads to ARC (dashed line)
9. ARC leads to PPP3CA
10. PPP3CA leads to TRPV1
11. PPP3CA inhibits ARC
12. TRPV1 stimulates Anxiety
13. eEF2 leads to eEF2-P (catalysed by EEF2K)
14. eEF2-P leads to eEF2-P [nucleus] (dashed line)
15. eEF2-P [nucleus] stimulates ARC [nucleus]
16. (HTR2C, HTR2A) leads to FOS
17. (HTR2C, HTR2A) leads to ARC
18. (HTR2C, HTR2A) leads to CRH
19. CRH leads to POMC
20. Ketanserin inhibits HTR2C
21. Ketanserin inhibits HTR2A
22. Ketanserin inhibits ADRA1A (PMID 2459516)
23. Ketanserin inhibits HTR1A
24. HTR1A leads to CRH
25. E-box [nucleus] -> ARC [nucleus] (transcription/translation)
26. DOC leads to THDOC (catalysed by POMC)
27. THDOC stimulates Chronic stress
28. THDOC leads to GABRA1
29. Ca²⁺ leads to ARC (dashed line)
30. ARC leads to Ca²⁺ (dashed line)

Also drawn, without a connecting line: PRKCB; PLEK; PLCD4

Genes and proteins (19): PLCD4, PLEK, POMC, GRM1, TRPV1, PRKCB, CAMK2B, FMR1, EEF2K, EEF2, CRH, PPP3CA, GABRA1, ARC, HTR2C, FOS, HTR1A, ADRA1A, HTR2A

Metabolites: THDOC (PubChem-compound 91475), Ketanserin (PubChem-compound 3822), Ca²⁺ (CHEBI:29108), DOC (PubChem-compound 6166)

This is the pathway: Serotonin and anxiety
Gallus gallus pathway, WikiPathways WP3947
This pathway was inferred from Mus musculus pathway "Serotonin and anxiety", WP2141 revision 89967, with a 80.0% conversion rate.
Classified as: anxiety disorder; altered calcineurin signaling pathway; serotonin signaling pathway; calcium/calmodulin dependent kinase 1 signaling pathway; serotonergic neuron; calcium/calmodulin dependent kinase signaling pathway

Benekareddy et al observed the phenomenon that rats who were maternally separated show increased levels of induced anxiety-related behaviour during adulthood. Type 2 serotonin receptors have been implicated in anxiety related behaviour and may be suitable targets for reducing anxiety response. Benekareddy et al report that treatment with ketanserin (a serotonergic antagonist) during postnatal life blocked the long-lasting effects of maternal separation on anxiety behavior in the open field test and the elevated plus maze. Immediate Early Genes such as Arc have been found to be significantly affected in expression (Benekareddy et al). The downstream and upstream gene products of Arc were partly elucidated and presented in a pathway.

Proteins on this pathway have targeted assays available via the CPTAC Assay Portal.

Note that part of this pathway is based on results obtained from research done in rattus norvegicus.

Diagram labels: Serotonergic neuron; Dissociation; De novo synthesis; Nucleus; Miscellaneous genes possibly involved; Positive allosteric modulation
Notes on components:
- GRM1: G-protein-coupled phosphatidylinositol-calcium second messenger system
- PRKCB: Protein kinase C
- EEF2K: "eEF2K" originally
- GABRA1: GABA a receptor
- EEF2K: Phosphorylates eEF2. "eEF2K" originally
- ARC: Calcium ion channel
Literature for components:
- PLCD4: PMID 21959103
- Ketanserin: PMID 21959103
- Ca²⁺: PMID 19005037
- TRPV1: PMID 22260796
- PPP3CA: PMID 15546853, 22260796
- Anxiety: PMID 22260796
- ARC: PMID 15546853
- HTR1A: PMID 2459516
- ARC: PMID 21959103, 15546853
- ARC: PMID 19005037
- Chronic stress: PMID 16325348
References:
- Benekareddy M et al. (2011) Postnatal serotonin type 2 receptor blockade prevents the emergence of anxiety behavior, dysregulated stress-induced immediate early gene responses, and specific transcriptional changes that arise following early life stress. Biol Psychiatry. PMID 21959103
- Jensen T et al. (2012) Calcineurin is required for TRPV1-induced long-term depression of hippocampal interneurons. Neurosci Lett. PMID 22260796
- Shuttleworth TJ et al. (2004) ARC channels: a novel pathway for receptor-activated calcium entry. Physiology (Bethesda). PMID 15546853
- Bramham CR et al. (2008) The immediate early gene arc/arg3.1: regulation, mechanisms, and function. J Neurosci. PMID 19005037
- van der Starre PJ et al. (1988) The alpha-adrenergic receptor blocking effect of ketanserin and the interaction between alpha-adrenergic and S2-serotonergic receptor blockade. J Cardiovasc Pharmacol. PMID 2459516
- Reddy DS (2006) Physiological role of adrenal deoxycorticosterone-derived neuroactive steroids in stress-sensitive conditions. Neuroscience. PMID 16325348